MapMan bin: RNA biosynthesis > RNA polymerase II-dependent transcription > transcription termination > R-loop removal > type-1A topoisomerase (TOP3b)
Species: Solanum tuberosum
Database: MapMan bin assignment (PLAZA 5.0)
Identifier: 15.3.6.2.3
Parent bin: RNA biosynthesis > RNA polymerase II-dependent transcription > transcription termination > R-loop removal

Genes assigned to this bin (1):
- PGSC0003DMG402016626
